Butanoate metabolism in Sutterella megalosphaeroides
Subsystem of 2259134.3 (emmamglass/Bacterial_Pathogens_GENRE_Database), a genome-scale metabolic model of Sutterella megalosphaeroides. It holds 4 reactions and 3 genes.
The model file names no subsystems; reactions are grouped by the subsystem or pathway that their identifiers have in BiGG, VMH, KEGG or MetaCyc, so a group may be only a fragment of its pathway.
Gene identifiers with a prefix, such as cpas:Clopa_2874, appear to be sequence matches in KEGG and can belong to other species.

- NADH + Butanal + H+ ⇌ n-Butanol + NAD in the cytosol. rxn02527 (EC 1.1.1.-), encoded by cpas:Clopa_2874 or sutt:SUTMEG_09550.
- NADPH + H+ + Butanal ⇌ NADP + n-Butanol in the cytosol. ENZRXN-201-RXN (EC 1.1.1.-), encoded by cpas:Clopa_2874 or sutt:SUTMEG_09550.
- (S,S)-2,3-Butanediol + NAD ⇌ NADH + H+ + ACTN in the cytosol. (S,S)-Butane-2,3-diol:NAD+ oxidoreductase (EC 1.1.1.76), encoded by kphy:AOZ06_30080.
- ACTN + NAD ⇌ DTYL + NADH + H+ in the cytosol. Acetoin:NAD+ oxidoreductase (EC 1.1.1.-, 1.1.1.304, 1.1.1.5), encoded by kphy:AOZ06_30080.